Organism: Undibacterium pigrum. Proteins placed by automatic annotation (unreviewed entries).

Sub-pathway: L-histidine from 5-phospho-alpha-D-ribose 1-diphosphate
Step 1 of 9: ATP phosphoribosyltransferase (EC 2.4.2.17). Genes: hisG (DFR42_106245, A0A318J355)
  1-(5-phospho-beta-D-ribosyl)-ATP + diphosphate = 5-phospho-alpha-D-ribose 1-diphosphate + ATP [RHEA:18473]
Step 2 of 9: phosphoribosyl-ATP diphosphatase (EC 3.6.1.31). Genes: hisE (DFR42_106254, A0A318J403)
  1-(5-phospho-beta-D-ribosyl)-ATP + H2O = 1-(5-phospho-beta-D-ribosyl)-5'-AMP + diphosphate + H(+) [RHEA:22828]
Step 3 of 9: phosphoribosyl-AMP cyclohydrolase (EC 3.5.4.19); phosphoribosyl-ATP diphosphatase (EC 3.6.1.31). Genes: hisI (DFR42_106253, A0A318J4N8)
  1-(5-phospho-beta-D-ribosyl)-5'-AMP + H2O = 1-(5-phospho-beta-D-ribosyl)-5-[(5-phospho-beta-D-ribosylamino)methylideneamino]imidazole-4-carboxamide [RHEA:20049]
  1-(5-phospho-beta-D-ribosyl)-ATP + H2O = 1-(5-phospho-beta-D-ribosyl)-5'-AMP + diphosphate + H(+) [RHEA:22828]
Step 4 of 9: 1-(5-phosphoribosyl)-5-[(5-phosphoribosylamino)methylideneamino]imidazole-4-carboxamide isomerase (EC 5.3.1.16). Genes: hisA (DFR42_106251, A0A318J5U4)
  1-(5-phospho-beta-D-ribosyl)-5-[(5-phospho-beta-D-ribosylamino)methylideneamino]imidazole-4-carboxamide = 5-[(5-phospho-1-deoxy-D-ribulos-1-ylimino)methylamino]-1-(5-phospho-beta-D-ribosyl)imidazole-4-carboxamide [RHEA:15469]
Step 5 of 9: imidazole glycerol-phosphate synthase (EC 4.3.2.10). Genes: hisF (DFR42_106252, A0A318JPD7)
  5-[(5-phospho-1-deoxy-D-ribulos-1-ylimino)methylamino]-1-(5-phospho-beta-D-ribosyl)imidazole-4-carboxamide + L-glutamine = D-erythro-1-(imidazol-4-yl)glycerol 3-phosphate + 5-amino-1-(5-phospho-beta-D-ribosyl)imidazole-4-carboxamide + L-glutamate + H(+) [RHEA:24793]
Step 5 of 9: imidazole glycerol-phosphate synthase (EC 4.3.2.10); glutaminase (EC 3.5.1.2). Genes: hisH (DFR42_106250, A0A318J630)
  5-[(5-phospho-1-deoxy-D-ribulos-1-ylimino)methylamino]-1-(5-phospho-beta-D-ribosyl)imidazole-4-carboxamide + L-glutamine = D-erythro-1-(imidazol-4-yl)glycerol 3-phosphate + 5-amino-1-(5-phospho-beta-D-ribosyl)imidazole-4-carboxamide + L-glutamate + H(+) [RHEA:24793]
  L-glutamine + H2O = L-glutamate + NH4(+) [RHEA:15889]
Step 6 of 9: imidazoleglycerol-phosphate dehydratase (EC 4.2.1.19). Genes: hisB (DFR42_106249, A0A318J2X4)
  D-erythro-1-(imidazol-4-yl)glycerol 3-phosphate = 3-(imidazol-4-yl)-2-oxopropyl phosphate + H2O [RHEA:11040]
Step 7 of 9: histidinol-phosphate transaminase (EC 2.6.1.9). Genes: hisC (DFR42_102174, A0A318J9E3), hisC (DFR42_106248, A0A318JEH4)
  L-histidinol phosphate + 2-oxoglutarate = 3-(imidazol-4-yl)-2-oxopropyl phosphate + L-glutamate [RHEA:23744]
Step 9 of 9: histidinol dehydrogenase (EC 1.1.1.23). Genes: hisD (DFR42_106246, A0A318J0P6)
  L-histidinol + 2 NAD(+) + H2O = L-histidine + 2 NADH + 3 H(+) [RHEA:20641]

Not placed at a step:
Other members. Genes: hisZ (DFR42_101293, A0A318JQV7)

Pathway: L-histidine biosynthesis (amino-acid biosynthesis) in Undibacterium pigrum.
